A KEGG organism pathway
Organism: Magnolia sinica (Eukaryotes > Plants > other Core angiosperms > Magnolia family)
Projected from a reference pathway through KEGG orthologs, so not all of it need apply to this organism.

Reaction sequence 1 (genes listed for only part of it):
Step 1: 4-Hydroxyphenylacetaldehyde + Dopamine => (S)-Norcoclaurine. Reaction R04305. No gene is listed for this step.
Step 2: (S)-Norcoclaurine => (S)-Coclaurine. S-Adenosyl-L-methionine + (S)-Norcoclaurine <=> S-Adenosyl-L-homocysteine + (S)-Coclaurine (R05123, EC 2.1.1.128). Catalysed by (RS)-norcoclaurine 6-O-methyltransferase: 131221173, 131221300, 131221321, 131221496, 131221561, 131221623, 131249901, 131249922, 131249944, 131239724, 131241129, 131218590.
Step 3: (S)-Coclaurine => (S)-N-Methylcoclaurine. S-Adenosyl-L-methionine + (S)-Coclaurine <=> S-Adenosyl-L-homocysteine + (S)-N-Methylcoclaurine + H+ (R04692, EC 2.1.1.115, 2.1.1.140). Catalysed by (RS)-1-benzyl-1,2,3,4-tetrahydroisoquinoline N-methyltransferase: 131239546, 131232654, 131232758, 131233314, 131233577.
Step 4: (S)-N-Methylcoclaurine => 3'-Hydroxy-N-methyl-(S)-coclaurine. Reaction R05732. No gene is listed for this step.
Step 5: 3'-Hydroxy-N-methyl-(S)-coclaurine => (S)-Reticuline. S-Adenosyl-L-methionine + 3'-Hydroxy-N-methyl-(S)-coclaurine <=> S-Adenosyl-L-homocysteine + (S)-Reticuline + H+ (R03832, EC 2.1.1.116). Catalysed by 3'-hydroxy-N-methyl-(S)-coclaurine 4'-O-methyltransferase: 131239723.

Further reactions:
(S)-Reticuline => (S)-Scoulerine. (S)-Reticuline + Oxygen <=> (S)-Scoulerine + Hydrogen peroxide (R03831, EC 1.21.3.3). Catalysed by reticuline oxidase: 131249610, 131250007.
(S)-Scoulerine => Isocorypalmine. S-Adenosyl-L-methionine + (S)-Scoulerine <=> S-Adenosyl-L-homocysteine + Isocorypalmine (R03835, EC 2.1.1.117). Catalysed by (S)-scoulerine 9-O-methyltransferase: 131239482, 131252155, 131252157, 131242245, 131242246, 131242247, 131242248.
Isocorypalmine => (S)-Canadine. Isocorypalmine + [Reduced NADPH---hemoprotein reductase] + Oxygen <=> (S)-Canadine + [Oxidized NADPH---hemoprotein reductase] + 2 H2O (R04400, EC 1.14.19.68). Catalysed by (S)-stylopine/(S)-canadine/(S)-nandinine synthase: 131224026, 131255012, 131255027, 131255031, 131255053, 131255539, 131258159, 131258160, 131258162, 131258168, 131258169, 131258172, 131258174.
(S)-Cheilanthifoline => Stylopine. (S)-Cheilanthifoline + [Reduced NADPH---hemoprotein reductase] + Oxygen <=> Stylopine + [Oxidized NADPH---hemoprotein reductase] + 2 H2O (R04690, EC 1.14.19.64). Catalysed by (S)-stylopine/(S)-canadine/(S)-nandinine synthase: 131224026, 131255012, 131255027, 131255031, 131255053, 131255539, 131258159, 131258160, 131258162, 131258168, 131258169, 131258172, 131258174.
(S)-Norlaudanosoline => (S)-6-O-Methylnorlaudanosoline. S-Adenosyl-L-methionine + (S)-Norlaudanosoline <=> S-Adenosyl-L-homocysteine + (S)-6-O-Methylnorlaudanosoline (R05214, EC 2.1.1.128). Catalysed by (RS)-norcoclaurine 6-O-methyltransferase: 131221173, 131221300, 131221321, 131221496, 131221561, 131221623, 131249901, 131249922, 131249944, 131239724, 131241129, 131218590.
(S)-6-O-Methylnorlaudanosoline => (S)-Norreticuline. S-Adenosyl-L-methionine + (S)-6-O-Methylnorlaudanosoline <=> S-Adenosyl-L-homocysteine + (S)-Norreticuline (R05212, EC 2.1.1.116). Catalysed by 3'-hydroxy-N-methyl-(S)-coclaurine 4'-O-methyltransferase: 131239723.
(S)-Norreticuline => (S)-Reticuline. S-Adenosyl-L-methionine + (S)-Norreticuline <=> S-Adenosyl-L-homocysteine + (S)-Reticuline (R05211, EC 2.1.1.115). Catalysed by (RS)-1-benzyl-1,2,3,4-tetrahydroisoquinoline N-methyltransferase: 131239546, 131232654, 131232758, 131233314, 131233577.
(S)-6-O-Methylnorlaudanosoline => 3'-Hydroxy-N-methyl-(S)-coclaurine. S-Adenosyl-L-methionine + (S)-6-O-Methylnorlaudanosoline <=> S-Adenosyl-L-homocysteine + 3'-Hydroxy-N-methyl-(S)-coclaurine (R08794, EC 2.1.1.115). Catalysed by (RS)-1-benzyl-1,2,3,4-tetrahydroisoquinoline N-methyltransferase: 131239546, 131232654, 131232758, 131233314, 131233577.
Dopamine => 3,4-Dihydroxyphenylacetaldehyde. Dopamine + H2O + Oxygen <=> 3,4-Dihydroxyphenylacetaldehyde + Ammonia + Hydrogen peroxide (R04300, EC 1.4.3.21). Catalysed by primary-amine oxidase: 131239802, 131232787, 131234036.
L-Tyrosine => 3,4-Dihydroxy-L-phenylalanine. Oxygen + 2 L-Tyrosine <=> 2 3,4-Dihydroxy-L-phenylalanine (R00031, EC 1.10.3.1). Catalysed by polyphenol oxidase: 131235716, 131221424, 131221427, 131250668, 131250669, 131252133, 131257902, 131257941, 131228913, 131241991, 131241992, 131242217, 131242218, 131242221, 131242222, 131242224, 131242225, 131242228, 131242229, 131239803, 131234322, 131245769.
3,4-Dihydroxy-L-phenylalanine => Dopamine. 3,4-Dihydroxy-L-phenylalanine <=> Dopamine + CO2 (R02080, EC 4.1.1.28). Catalysed by aromatic-L-amino-acid/L-tryptophan decarboxylase: 131220401, 131220753, 131237178, 131243410, 131243583, 131244384, 131245748.
L-Tyrosine => 3-(4-Hydroxyphenyl)pyruvate. L-Tyrosine + 2-Oxoglutarate <=> 3-(4-Hydroxyphenyl)pyruvate + L-Glutamate (R00734, EC 2.6.1.1, 2.6.1.5). Catalysed by aspartate aminotransferase, chloroplastic: 131257016; tyrosine aminotransferase: 131241143, 131245251, 131245252, 131245253; aspartate aminotransferase, cytoplasmic: 131256952; aspartate aminotransferase, mitochondrial: 131240976; bifunctional aspartate aminotransferase and glutamate/aspartate-prephenate aminotransferase: 131232763.
L-Tyrosine => Tyramine. L-Tyrosine <=> Tyramine + CO2 (R00736, EC 4.1.1.28). Catalysed by aromatic-L-amino-acid/L-tryptophan decarboxylase: 131220401, 131220753, 131237178, 131243410, 131243583, 131244384, 131245748.
Norbelladine => 4'-O-Methylnorbelladine. Norbelladine + S-Adenosyl-L-methionine <=> 4'-O-Methylnorbelladine + S-Adenosyl-L-homocysteine (R08437, EC 2.1.1.336). Catalysed by norbelladine O-methyltransferase: 131239507, 131239508, 131239510, 131239511.
(R)-Norreticuline => (R)-Reticuline. S-Adenosyl-L-methionine + (R)-Norreticuline <=> S-Adenosyl-L-homocysteine + (R)-Reticuline (R05216, EC 2.1.1.115). Catalysed by (RS)-1-benzyl-1,2,3,4-tetrahydroisoquinoline N-methyltransferase: 131239546, 131232654, 131232758, 131233314, 131233577.

This pathway is Isoquinoline alkaloid biosynthesis - Magnolia sinica.
KEGG pathway msin00950
Class: Metabolism > Biosynthesis of other secondary metabolites

Isoquinoline alkaloids are tyrosine-derived plant alkaloids with an isoquinoline skeleton. Among them benzylisoquinoline alkaloids form an important group with potent pharmacological activity, including analgesic compounds of morphine and codeine, and anti-infective agents of berberine, palmatine, and magnoflorine. Biosynthesis of isoquinoline alkaloids proceeds via decarboxylation of tyrosine or DOPA to yield dopamine, which together with 4-hydroxyphenylacetaldehyde, an aldehyde derived from tyrosine, is converted to reticuline, an important precursor of various benzylisoquinoline alkaloids.
